Molybdopterin biosynthesis in Cellulophaga lytica DSM 7489

Class: Cofactor biosynthesis. Proteins placed by automatic annotation (unreviewed entries).

Member: molybdopterin molybdotransferase (EC 2.10.1.1). Genes: Celly_2805 (F0RB45)
  adenylyl-molybdopterin + molybdate = Mo-molybdopterin + AMP + H(+) [RHEA:35047]
Member: GTP 3',8-cyclase (EC 4.1.99.22). Genes: Celly_2802 (F0RB42)
  GTP + AH2 + S-adenosyl-L-methionine = (8S)-3',8-cyclo-7,8-dihydroguanosine 5'-triphosphate + 5'-deoxyadenosine + L-methionine + A + H(+) [RHEA:49576]
Other members. Genes: Celly_1576 (F0R9R8), Celly_2801 (F0RB41)
